Malonyl-CoA biosynthesis in Plenodomus lingam JN3

Class: Lipid metabolism. Proteins placed by automatic annotation (unreviewed entries).

Sub-pathway: malonyl-CoA from acetyl-CoA
Step 1 of 1: biotin carboxylase (EC 6.3.4.14); acetyl-CoA carboxylase (EC 6.4.1.2). Genes: LEMA_P011290.1 (E5ACZ0)
  N(6)-biotinyl-L-lysyl-[protein] + hydrogencarbonate + ATP = N(6)-carboxybiotinyl-L-lysyl-[protein] + ADP + phosphate + H(+) [RHEA:13501]
  hydrogencarbonate + acetyl-CoA + ATP = malonyl-CoA + ADP + phosphate + H(+) [RHEA:11308]
